Clusters of the STRING functional association network
Organism: Caenorhabditis elegans

BORC complex, and BLOC complex: snpn-1, kxd-1, mutd-1, glo-2, sam-4, blos-9, blos-8, blos-1, blos-4, dsbn-1, blos-7, Y73B6BL.289, blos-2
BORC complex: snpn-1, kxd-1, blos-9, blos-1, blos-2
Mostly uncharacterized, incl. Organelle envelope lumen, and Plasminogen receptor (KT): C26B2.7, C29E4.12, C49A9.10, D2089.8, F01F1.2, F08B6.1, tag-280, F25H9.7, btb-18, F44E2.9, F44G4.3, cox-19, R04F11.5, pqn-68, Y39A3CL.3, Y42A5A.5, Y54E5A.2
Mostly uncharacterized, incl. Plasminogen receptor (KT), and Cytochrome c oxidase biogenesis protein Cmc1 like: C26B2.7, C29E4.12, F01F1.2, F08B6.1, tag-280, F25H9.7, F44E2.9, F44G4.3, cox-19, R04F11.5, Y39A3CL.3, Y42A5A.5
Mixed, incl. Plasminogen receptor (KT), and Cytochrome c oxidase biogenesis protein Cmc1 like: C26B2.7, F01F1.2, tag-280, cox-19, Y39A3CL.3
Mixed, incl. Cysteine-rich DPF motif domain-containing protein 1, and aminoacyl-tRNA editing activity: C49A9.10, D2089.8, btb-18, pqn-68, Y54E5A.2
Mixed, incl. acyl-CoA hydrolase activity, and Glutathione S-transferase, N-terminal domain: B0511.11, BE10.3, hasp-1, col-79, C15A11.4, C17C3.1, C18D11.7, C25H3.14, C25H3.3, C29F7.2, C31H5.6, C44E12.1, scp-1, D2030.11, F01D5.10, F15E6.4, F22F7.2, phip-1, gst-16, gst-19, cpin-1, btb-16, F42H10.6, F43C1.5, F47B8.3, F47C12.7, drd-50, F49F1.7, bcs-1, aip-1, clec-206, mpst-3, K03H6.2, K05B2.4, clec-43, R08E5.1, R107.5, T05E7.1, T07D3.9, T18D3.9, cnp-3, gst-13, T26E4.3, T28C12.4, cpt-6, W01F3.2, W03D8.8, W06H8.2, gst-34, Y34D9A.8, ugt-45, Y45G12C.3, Y50D4B.2, Y57A10A.29, Y69A2AL.2, Y80D3A.9, sulp-8, wrt-6, ZK470.1
Mixed, incl. acyl-CoA hydrolase activity, and Mpv17/PMP22: BE10.3, hasp-1, col-79, C15A11.4, C17C3.1, C18D11.7, C25H3.14, C25H3.3, C29F7.2, C31H5.6, C44E12.1, scp-1, D2030.11, F01D5.10, F15E6.4, F22F7.2, phip-1, gst-16, gst-19, cpin-1, btb-16, F42H10.6, F43C1.5, F47B8.3, F47C12.7, drd-50, F49F1.7, bcs-1, aip-1, clec-206, mpst-3, K03H6.2, K05B2.4, R08E5.1, R107.5, T05E7.1, T07D3.9, T18D3.9, cnp-3, T26E4.3, T28C12.4, cpt-6, W01F3.2, W03D8.8, W06H8.2, Y34D9A.8, ugt-45, Y50D4B.2, Y57A10A.29, Y69A2AL.2, Y80D3A.9, sulp-8, wrt-6, ZK470.1
Mixed, incl. acyl-CoA hydrolase activity, and Synthesis of Prostaglandins (PG) and Thromboxanes (TX): BE10.3, col-79, C15A11.4, C17C3.1, C25H3.3, C29F7.2, C31H5.6, C44E12.1, scp-1, F01D5.10, F15E6.4, phip-1, gst-16, gst-19, cpin-1, btb-16, F47B8.3, F47C12.7, drd-50, F49F1.7, bcs-1, aip-1, clec-206, mpst-3, K03H6.2, K05B2.4, R08E5.1, R107.5, T05E7.1, T07D3.9, cnp-3, T26E4.3, T28C12.4, cpt-6, W01F3.2, W03D8.8, W06H8.2, ugt-45, Y57A10A.29, Y69A2AL.2, Y80D3A.9, sulp-8, wrt-6
Mixed, incl. acyl-CoA hydrolase activity, and Transport and Golgi organisation 2: BE10.3, col-79, C17C3.1, C25H3.3, C31H5.6, C44E12.1, F01D5.10, phip-1, gst-16, gst-19, cpin-1, F47B8.3, F47C12.7, bcs-1, mpst-3, R08E5.1, T05E7.1, T07D3.9, T26E4.3, W03D8.8, Y57A10A.29, Y69A2AL.2, Y80D3A.9, sulp-8, wrt-6
Cysteine-type deubiquitinase activity, and Positive regulation of protein deubiquitination: otub-4, wdr-20, otub-1, C27B7.2, C46C2.2, DH11.5, usp-50, otub-3, atx-3, wdr-48, duo-1, cyld-1, ubh-1, F52C6.2, F52C6.3, F54D1.6, gst-40, math-33, K02C4.3, usp-33, M01G12.9, M110.3, usp-46, T05H10.1, T24B8.7, usp-5, duo-3, ubh-3, ubh-2, Y59A8A.8, usp-3, josd-1, Y76B12C.6, Y92H12A.2, cyk-3, uvs-1
Mostly uncharacterized, incl. Peptidase family M20/M25/M40, and Respiratory chain complex II assembly: col-79, C44E12.1, F01D5.10, phip-1, gst-16, gst-19, cpin-1, F47B8.3, F47C12.7, bcs-1, mpst-3, R08E5.1, Y57A10A.29, sulp-8, wrt-6
Mixed, incl. ubiE/COQ5 methyltransferase family, and Sulfurtransferase TST/MPST-like: col-79, F01D5.10, gst-16, gst-19, F47B8.3, F47C12.7, mpst-3, R08E5.1, sulp-8, wrt-6
Mixed, incl. ubiE/COQ5 methyltransferase family, and Hedgehog protein: col-79, gst-19, F47C12.7, R08E5.1, wrt-6
Cysteine-type deubiquitinase activity, and Positive regulation of protein deubiquitination: otub-4, wdr-20, otub-1, C46C2.2, usp-50, otub-3, atx-3, wdr-48, duo-1, cyld-1, ubh-1, F52C6.2, F52C6.3, F54D1.6, gst-40, math-33, K02C4.3, M01G12.9, M110.3, usp-46, usp-5, duo-3, ubh-3, ubh-2, Y59A8A.8, usp-3, josd-1, Y76B12C.6, Y92H12A.2, cyk-3, uvs-1
Mixed, incl. Sulfurtransferase TST/MPST-like, and STAS domain: F01D5.10, gst-16, F47B8.3, mpst-3, sulp-8
Mixed, incl. Peptidase family M20/M25/M40, and Respiratory chain complex II assembly: C44E12.1, phip-1, cpin-1, bcs-1, Y57A10A.29
acyl-CoA hydrolase activity, and Transport and Golgi organisation 2: BE10.3, C17C3.1, C25H3.3, C31H5.6, T05E7.1, T07D3.9, T26E4.3, W03D8.8, Y69A2AL.2, Y80D3A.9
Cysteine-type deubiquitinase activity, and Positive regulation of protein deubiquitination: wdr-20, otub-1, C46C2.2, usp-50, otub-3, atx-3, wdr-48, duo-1, cyld-1, F52C6.2, F52C6.3, F54D1.6, math-33, K02C4.3, M01G12.9, usp-46, usp-5, duo-3, Y59A8A.8, usp-3, josd-1, Y76B12C.6, Y92H12A.2, cyk-3, uvs-1
Acyl-CoA thioesterase, long chain, and Thioesterase superfamily: C17C3.1, C25H3.3, C31H5.6, T05E7.1, W03D8.8
Cysteine-type deubiquitinase activity, and IRAK1 recruits IKK complex: otub-1, C46C2.2, usp-50, otub-3, atx-3, cyld-1, F52C6.2, F52C6.3, F54D1.6, math-33, K02C4.3, M01G12.9, usp-5, Y59A8A.8, usp-3, josd-1, Y76B12C.6, Y92H12A.2, cyk-3, uvs-1
Mostly uncharacterized, incl. SREBP signaling pathway, and AN1-like Zinc finger: C15A11.4, C29F7.2, scp-1, F15E6.4, btb-16, drd-50, F49F1.7, aip-1, clec-206, K03H6.2, K05B2.4, cnp-3, T28C12.4, cpt-6, W01F3.2, W06H8.2, ugt-45
Mixed, incl. Carboxylesterase type B, conserved site, and CHK kinase-like: C29F7.2, btb-16, drd-50, F49F1.7, clec-206, T28C12.4
Mixed, incl. Josephin domain DUBs, and Zinc finger, UBP-type: otub-1, atx-3, cyld-1, F52C6.2, F52C6.3, K02C4.3, usp-5, Y59A8A.8, usp-3, josd-1, Y76B12C.6, Y92H12A.2
Mixed, incl. Transmembrane protein TauE-like, and Hemopexin-like domain superfamily: C15A11.4, cnp-3, W01F3.2, W06H8.2, ugt-45
Mixed, incl. IRAK1 recruits IKK complex, and E3 ubiquitin-protein ligase, SMURF1 type: cyld-1, F52C6.2, F52C6.3, K02C4.3, usp-5, Y92H12A.2
Mixed, incl. Mpv17/PMP22, and Thioesterase superfamily: hasp-1, C18D11.7, C25H3.14, F22F7.2, F42H10.6, F43C1.5, T18D3.9, Y34D9A.8, Y50D4B.2, ZK470.1
Mpv17/PMP22, and Domain of unknown function: hasp-1, F42H10.6, F43C1.5, T18D3.9, ZK470.1
Glutathione S-transferase, N-terminal domain, and CUB domain: B0511.11, clec-43, gst-13, gst-34, Y45G12C.3
Mixed, incl. Notch binding, and Endoplasmic reticulum tubular network: AC8.12, AC8.7, amx-2, C05D9.7, lnp-1, C06E1.1, C17E4.19, spas-1, C25H3.1, hlh-12, fbxa-103, osm-11, dsl-4, F42G2.2, F44G4.7, spg-20, dsl-5, dsl-6, K01A11.3, dos-3, K08C7.1, dos-2, R03H10.6, osm-8, osm-7, T16H12.2, T19C3.4, cutl-13, ret-1, trpl-3, trpl-4, atln-2, nspd-7, Y44A6C.1, nipa-1, atln-1, yop-1, ZC239.14, ZC239.22, fitm-2, ptr-23, dos-1
Mixed, incl. Notch binding, and Endoplasmic reticulum tubular network: AC8.7, amx-2, lnp-1, C06E1.1, spas-1, C25H3.1, hlh-12, fbxa-103, osm-11, dsl-4, F42G2.2, F44G4.7, spg-20, dsl-5, dsl-6, K01A11.3, dos-3, K08C7.1, dos-2, R03H10.6, osm-8, osm-7, T16H12.2, T19C3.4, ret-1, trpl-3, trpl-4, atln-2, nspd-7, Y44A6C.1, nipa-1, atln-1, yop-1, ZC239.14, fitm-2, ptr-23, dos-1
Mixed, incl. Endoplasmic reticulum tubular network, and Guanylate-binding protein, N-terminal: AC8.7, amx-2, lnp-1, C06E1.1, spas-1, C25H3.1, fbxa-103, F42G2.2, F44G4.7, spg-20, K01A11.3, K08C7.1, R03H10.6, T16H12.2, T19C3.4, ret-1, atln-2, nspd-7, Y44A6C.1, nipa-1, atln-1, yop-1, ZC239.14, fitm-2
Mostly uncharacterized, incl. Amine Oxidase reactions, and Replication protein A OB domain: AC8.7, amx-2, C25H3.1, fbxa-103, F42G2.2, F44G4.7, K01A11.3, K08C7.1, R03H10.6, T16H12.2, nspd-7, Y44A6C.1, ZC239.14
Mixed, incl. Replication protein A OB domain, and BTB/POZ domain-containing adapter for CUL3-mediated RhoA degradation protein 1/2/3: AC8.7, C25H3.1, F42G2.2, R03H10.6, ZC239.14
Mixed, incl. Organic anion transporters: F44G4.7, K01A11.3, K08C7.1, T16H12.2, Y44A6C.1
Mixed, incl. Endoplasmic reticulum tubular network, and Guanylate-binding protein, N-terminal: lnp-1, C06E1.1, spas-1, spg-20, T19C3.4, ret-1, atln-2, nipa-1, atln-1, yop-1, fitm-2
Mixed, incl. Guanylate-binding protein, N-terminal, and Organelle inheritance: spas-1, spg-20, atln-2, nipa-1, atln-1, fitm-2
Endoplasmic reticulum tubular network: lnp-1, C06E1.1, T19C3.4, ret-1, yop-1
Notch binding, and Positive regulation of distal tip cell migration: hlh-12, osm-11, dsl-4, dsl-5, dsl-6, dos-3, dos-2, osm-8, osm-7, ptr-23, dos-1
Notch binding: osm-11, dsl-4, dsl-6, dos-3, dos-2, dos-1
